A KEGG organism pathway
Organism: Mycolicibacterium fluoranthenivorans (Prokaryotes > Bacteria > Actinomycetota > Mycolicibacterium)
Genes are placed on KEGG's reference pathway by orthology. The organism may not use every step.
Only part of this genome's gene assignments is listed here.

Reaction sequence 1 (genes listed for only part of it):
(1) Pyruvate => (S)-2-Acetolactate. (S)-2-Acetolactate + CO2 <=> 2 Pyruvate (R00226, EC 2.2.1.6). Catalysed by acetolactate synthase I/III small subunit: ilvN (HZU40_15385).
(2) (S)-2-Acetolactate <=> 3-Hydroxy-3-methyl-2-oxobutanoic acid (R05071, EC 1.1.1.86). Catalysed by ketol-acid reductoisomerase: ilvC (HZU40_15390).
(3) 3-Hydroxy-3-methyl-2-oxobutanoic acid <=> (R)-2,3-Dihydroxy-3-methylbutanoate. (R)-2,3-Dihydroxy-3-methylbutanoate + NADP+ <=> 3-Hydroxy-3-methyl-2-oxobutanoic acid + NADPH + H+ (R04440, EC 1.1.1.86). Catalysed by ketol-acid reductoisomerase: ilvC.
Alternative to steps 2-3: (S)-2-Acetolactate => (R)-2,3-Dihydroxy-3-methylbutanoate. (R)-2,3-Dihydroxy-3-methylbutanoate + NADP+ <=> (S)-2-Acetolactate + NADPH + H+ (R04439, EC 1.1.1.86). Catalysed by ketol-acid reductoisomerase: ilvC.
(4) (R)-2,3-Dihydroxy-3-methylbutanoate => 3-Methyl-2-oxobutanoic acid. (R)-2,3-Dihydroxy-3-methylbutanoate <=> 3-Methyl-2-oxobutanoic acid + H2O (R04441, EC 4.2.1.9). Catalysed by dihydroxy-acid dehydratase: ilvD (HZU40_05065), ilvD (HZU40_14030).
(5) 3-Methyl-2-oxobutanoic acid => L-Valine. Reaction R01214.
(6) New starting compound: 2-Oxobutanoate => (S)-2-Aceto-2-hydroxybutanoate. Pyruvate + 2-Oxobutanoate <=> (S)-2-Aceto-2-hydroxybutanoate + CO2 (R08648, EC 2.2.1.6). Catalysed by acetolactate synthase I/III small subunit: ilvN.
(7) (S)-2-Aceto-2-hydroxybutanoate <=> (R)-3-Hydroxy-3-methyl-2-oxopentanoate (R05069, EC 1.1.1.86). Catalysed by ketol-acid reductoisomerase: ilvC.
(8) (R)-3-Hydroxy-3-methyl-2-oxopentanoate <=> (R)-2,3-Dihydroxy-3-methylpentanoate. (R)-2,3-Dihydroxy-3-methylpentanoate + NADP+ <=> (R)-3-Hydroxy-3-methyl-2-oxopentanoate + NADPH + H+ (R05068, EC 1.1.1.86). Catalysed by ketol-acid reductoisomerase: ilvC.
(9) (R)-2,3-Dihydroxy-3-methylpentanoate => (S)-3-Methyl-2-oxopentanoic acid. (R)-2,3-Dihydroxy-3-methylpentanoate <=> (S)-3-Methyl-2-oxopentanoic acid + H2O (R05070, EC 4.2.1.9). Catalysed by dihydroxy-acid dehydratase: ilvD.
(10) (S)-3-Methyl-2-oxopentanoic acid => L-Isoleucine. Reaction R02199.

Reaction sequence 2 (genes listed for only part of it):
(1) 3-Methyl-2-oxobutanoic acid + Acetyl-CoA => alpha-Isopropylmalate. alpha-Isopropylmalate + CoA <=> Acetyl-CoA + 3-Methyl-2-oxobutanoic acid + H2O (R01213, EC 2.3.3.13). Catalysed by 2-isopropylmalate synthase: leuA (HZU40_01170).
(2) alpha-Isopropylmalate <=> (2R,3S)-3-Isopropylmalate. alpha-Isopropylmalate <=> 2-Isopropylmaleate + H2O (R03968, EC 4.2.1.33). Catalysed by 3-isopropylmalate/(R)-2-methylmalate dehydratase large subunit: leuC (HZU40_15490); 3-isopropylmalate/(R)-2-methylmalate dehydratase small subunit: leuD (HZU40_15495). Then: (2R,3S)-3-Isopropylmalate <=> 2-Isopropylmaleate + H2O (R04001, EC 4.2.1.33). Catalysed by 3-isopropylmalate/(R)-2-methylmalate dehydratase large subunit: leuC; 3-isopropylmalate/(R)-2-methylmalate dehydratase small subunit: leuD.
(3) (2R,3S)-3-Isopropylmalate => 4-Methyl-2-oxopentanoate. Reaction R04426 then R01652.

Further reactions:
(R)-2-Methylmalate => 2-Methylmaleate. (R)-2-Methylmalate <=> 2-Methylmaleate + H2O (R03896, EC 4.2.1.35). Catalysed by 3-isopropylmalate/(R)-2-methylmalate dehydratase large subunit: leuC; 3-isopropylmalate/(R)-2-methylmalate dehydratase small subunit: leuD.
2-Methylmaleate => D-erythro-3-Methylmalate. 2-Methylmaleate + H2O <=> D-erythro-3-Methylmalate (R03898, EC 4.2.1.35). Catalysed by 3-isopropylmalate/(R)-2-methylmalate dehydratase large subunit: leuC; 3-isopropylmalate/(R)-2-methylmalate dehydratase small subunit: leuD.

Name of this pathway: Valine, leucine and isoleucine biosynthesis - Mycolicibacterium fluoranthenivorans
KEGG pathway mflu00290
Class: Metabolism > Amino acid metabolism

Modules complete in this genome:
Valine/isoleucine biosynthesis, pyruvate => valine / 2-oxobutanoate => isoleucine (M00019)
Isoleucine biosynthesis, threonine => 2-oxobutanoate => isoleucine (M00570)
Leucine biosynthesis, 2-oxoisovalerate => 2-oxoisocaproate (M00432)
